Pathway: Thyroid hormone signaling pathway - Pongo abelii (Sumatran orangutan)
KEGG pathway pon04919
Organism: Pongo abelii (Sumatran orangutan) (Eukaryotes > Animals > Mammals > Primates)
Genes are placed on KEGG's reference pathway by orthology. The organism may not use every step.
Class: Organismal Systems > Endocrine system

Interactions and regulation (reference wiring, genes placed by orthology):
  Triiodothyronine activates the complex of ITGB3 + ITGAV.
  The complex of ITGB3 + ITGAV indirectly activates PLCB1 group (PLCB1, PLCB2, PLCB3, PLCB4, PLCD4, PLCD3, PLCD1, PLCE1, PLCG1, PLCG2, PLCZ1) and HRAS/KRAS/NRAS.
  HRAS/KRAS/NRAS activates RAF1.
  RAF1 activates MAP2K1/MAP2K2 by phosphorylation.
  MAP2K1/MAP2K2 activates MAPK1/MAPK3 by phosphorylation.
  MAPK1/MAPK3 activates STAT1, TP53, ESR1 and THRB by phosphorylation.
  MAPK1/MAPK3 activates ATP1A2 group (ATP1A2, ATP1A1, ATP1A3, ATP1A4, ATP1B1, ATP1B2, ATP1B4, ATP1B3, FXYD2).
  PLCB1 group activates D-myo-Inositol 1,4,5-trisphosphate and Diacylglycerol.
  Diacylglycerol activates PRKCA/PRKCB/PRKCG.
  PRKCA/PRKCB/PRKCG indirectly activates MAPK1/MAPK3.
  PRKCA/PRKCB/PRKCG activates SLC9A1 by phosphorylation.
  3',5'-Cyclic AMP activates PRKACB/PRKACG/PRKACA.
  PRKACB/PRKACG/PRKACA activates MAP2K1/MAP2K2.
  The complex of NCOR1 + SIN3A + HDAC1/HDAC2/HDAC3 binds the complex of THRA/THRB + RXRA/RXRB/RXRG.
  Triiodothyronine binds THRA/THRB.
  Thyroxine activates the complex of ITGB3 + ITGAV.
  Calcium cation activates PRKCA/PRKCB/PRKCG.
  The complex of KAT2A/KAT2B + NCOA1/NCOA2/NCOA3 + CREBBP/EP300 binds the complex of THRA/THRB + RXRA/RXRB/RXRG.
  The complex of MED4 group (MED4, MED12, MED12L, MED13L, MED13, MED14, MED16, MED17, MED24, MED27, MED30, 100434382 [MED27]) + MED1 + MED4 group binds the complex of THRA/THRB + RXRA/RXRB/RXRG.
  Triiodothyronine activates the complex of ITGB3 + ITGAV.
  The complex of ITGB3 + ITGAV activates SRC.
  SRC activates PIK3CB group (PIK3CB, PIK3CG, PIK3CA, PIK3CD, PIK3R1, PIK3R3, PIK3R2, PIK3R5) by phosphorylation.
  PIK3CB group indirectly activates ATP1A2 group.
  PIK3CB group activates Phosphatidylinositol-3,4,5-trisphosphate.
  PIK3CB group activates THRA.
  PIK3CB group indirectly induces expression of RCAN2 and HIF1A.
  Phosphatidylinositol-3,4,5-trisphosphate activates AKT1/AKT3/AKT2.
  AKT1/AKT3/AKT2 activates MDM2, TBC1D4 and PFKFB2 by phosphorylation.
  AKT1/AKT3/AKT2 inhibits GSK3B, TSC2, BAD, FOXO1 and CASP9 by phosphorylation.
  TSC2 inhibits RHEB.
  RHEB activates MTOR.
  GSK3B inhibits CTNNB1 by phosphorylation.
  MDM2 inhibits TP53.
  HIF1A induces expression of SLC2A1 and PFKM/PFKL/PFKP.
  THRB induces expression of CCND1, GATA4, RCAN1, HIF1A, MYC, MYH6/100448828 [MYH6_7], ATP2A3/ATP2A1/ATP2A2, PLN, WNT4 and CTNNB1.
  Triiodothyronine binds THRB and THRA.
  THRB activates PIK3CB group.
  PDPK1/112129400 [PDPK1] activates AKT1/AKT3/AKT2.
  THRA induces expression of MYH6/100448828 [MYH6_7], ATP2A3/ATP2A1/ATP2A2, PLN, WNT4, CTNNB1, NOTCH1 group (NOTCH1, NOTCH2, NOTCH3, NOTCH4) and BMP4/BMP2.
  Thyroxine binds THRA.
  THRA activates ACTB/ACTG1.

Genes:
  WNT4 (100436330): protein Wnt-4 [K00408]
  WNT4 (129047295): protein Wnt-4 [K00408]
  PFKM (100172585): ATP-dependent 6-phosphofructokinase, muscle type [K00850; EC 2.7.1.11]
  PFKL (100173235): ATP-dependent 6-phosphofructokinase, liver type [K00850; EC 2.7.1.11]
  PFKP (100173619): ATP-dependent 6-phosphofructokinase, platelet type [K00850; EC 2.7.1.11]
  PIK3CB (100432846): phosphatidylinositol 4,5-bisphosphate 3-kinase catalytic subunit beta isoform isoform X1 [K00922; EC 2.7.1.153]
  PIK3CG (100453085): phosphatidylinositol 4,5-bisphosphate 3-kinase catalytic subunit gamma isoform [K00922; EC 2.7.1.153]
  PIK3CA (100453779): phosphatidylinositol 4,5-bisphosphate 3-kinase catalytic subunit alpha isoform [K00922; EC 2.7.1.153]
  PIK3CD (103889133): phosphatidylinositol 4,5-bisphosphate 3-kinase catalytic subunit delta isoform isoform X1 [K00922; EC 2.7.1.153]
  PLCG1 (100450941): 1-phosphatidylinositol 4,5-bisphosphate phosphodiesterase gamma-1 isoform X3 [K01116; EC 3.1.4.11]
  FXYD2 (129047407): LOW QUALITY PROTEIN: sodium/potassium-transporting ATPase subunit gamma [K01538]
  ATP1A2 (100172203): sodium/potassium-transporting ATPase subunit alpha-2 [K01539; EC 7.2.2.13]
  ATP1A1 (100174388): sodium/potassium-transporting ATPase subunit alpha-1 [K01539; EC 7.2.2.13]
  ATP1A3 (100440055): sodium/potassium-transporting ATPase subunit alpha-3 isoform X1 [K01539; EC 7.2.2.13]
  ATP1A4 (100451523): sodium/potassium-transporting ATPase subunit alpha-4 isoform X1 [K01539; EC 7.2.2.13]
  ATP1B1 (100173011): sodium/potassium-transporting ATPase subunit beta-1 [K01540]
  ATP1B2 (100434842): sodium/potassium-transporting ATPase subunit beta-2 [K01540]
  ATP1B4 (100440451): protein ATP1B4 isoform X1 [K01540]
  ATP1B3 (100447776): sodium/potassium-transporting ATPase subunit beta-3 isoform X1 [K01540]
  DIO1 (100440998): type I iodothyronine deiodinase isoform X2 [K01562; EC 1.21.99.4]
  CTNNB1 (100173739): catenin beta-1 [K02105]
  BAD (100454097): bcl2-associated agonist of cell death isoform X2 [K02158]
  NOTCH1 (100449179): neurogenic locus notch homolog protein 1 [K02599]
  PIK3R1 (100173589): phosphatidylinositol 3-kinase regulatory subunit alpha [K02649]
  PIK3R3 (100174298): phosphatidylinositol 3-kinase regulatory subunit gamma [K02649]
  PIK3R2 (100437617): phosphatidylinositol 3-kinase regulatory subunit beta [K02649]
  PIK3R5 (100455593): phosphoinositide 3-kinase regulatory subunit 5 isoform X3 [K02649]
  PRKCA (100434355): protein kinase C alpha type isoform X2 [K02677; EC 2.7.11.13]
  HRAS (100459427): GTPase HRas isoform X1 [K02833]
  GSK3B (100447772): glycogen synthase kinase-3 beta isoform X1 [K03083; EC 2.7.11.26]
  PRKACB (100174748): cAMP-dependent protein kinase catalytic subunit beta isoform 2 [K04345; EC 2.7.11.11]
  PRKACG (100431906): cAMP-dependent protein kinase catalytic subunit gamma [K04345; EC 2.7.11.11]
  PRKACA (100437102): cAMP-dependent protein kinase catalytic subunit alpha isoform X1 [K04345; EC 2.7.11.11]
  RAF1 (100173732): RAF proto-oncogene serine/threonine-protein kinase [K04366; EC 2.7.11.1]
  MAP2K1 (100446021): dual specificity mitogen-activated protein kinase kinase 1 [K04368; EC 2.7.12.2]
  MAP2K2 (100450988): dual specificity mitogen-activated protein kinase kinase 2 isoform X1 [K04369; EC 2.7.12.2]
  MAPK1 (100169740): mitogen-activated protein kinase 1 [K04371; EC 2.7.11.24]
  MAPK3 (100431824): mitogen-activated protein kinase 3 [K04371; EC 2.7.11.24]
  MYC (100456735): myc proto-oncogene protein [K04377]
  CASP9 (100460459): caspase-9 isoform X1 [K04399; EC 3.4.22.62]
  TP53 (100435218): cellular tumor antigen p53 [K04451]
  AKT1 (100442100): RAC-alpha serine/threonine-protein kinase isoform X2 [K04456; EC 2.7.11.1]
  AKT3 (100448114): RAC-gamma serine/threonine-protein kinase isoform X1 [K04456; EC 2.7.11.1]
  AKT2 (100454279): RAC-beta serine/threonine-protein kinase isoform X3 [K04456; EC 2.7.11.1]
  CREBBP (100445634): CREB-binding protein isoform X2 [K04498; EC 2.3.1.48]
  EP300 (100455260): histone acetyltransferase p300 isoform X4 [K04498; EC 2.3.1.48]
  CCND1 (100171625): G1/S-specific cyclin-D1 [K04503]
  NCOR1 (100449226): nuclear receptor corepressor 1 [K04650]
  BMP4 (100449444): bone morphogenetic protein 4 isoform X1 [K04662]
  BMP2 (100460853): bone morphogenetic protein 2 [K04662]
  THRA (100440414): thyroid hormone receptor alpha [K05547]
  ACTB (100173832): actin, cytoplasmic 1 [K05692]
  ACTG1 (100441387): actin, cytoplasmic 2 isoform X2 [K05692]
  SRC (100436498): proto-oncogene tyrosine-protein kinase Src isoform X1 [K05704; EC 2.7.10.2]
  SLC9A1 (100450045): sodium/hydrogen exchanger 1 isoform X2 [K05742]
  PLN (112133783): cardiac phospholamban [K05852]
  ATP2A3 (100446409): sarcoplasmic/endoplasmic reticulum calcium ATPase 3 isoform X3 [K05853; EC 7.2.2.10]
  ATP2A1 (100453755): sarcoplasmic/endoplasmic reticulum calcium ATPase 1 isoform X2 [K05853; EC 7.2.2.10]
  ATP2A2 (100459692): sarcoplasmic/endoplasmic reticulum calcium ATPase 2 [K05853; EC 7.2.2.10]
  PLCD4 (100171640): 1-phosphatidylinositol 4,5-bisphosphate phosphodiesterase delta-4 [K05857; EC 3.1.4.11]
  PLCD3 (100443819): 1-phosphatidylinositol 4,5-bisphosphate phosphodiesterase delta-3 isoform X1 [K05857; EC 3.1.4.11]
  PLCD1 (100462440): 1-phosphatidylinositol 4,5-bisphosphate phosphodiesterase delta-1 isoform X1 [K05857; EC 3.1.4.11]
  PLCB1 (100434502): 1-phosphatidylinositol 4,5-bisphosphate phosphodiesterase beta-1 isoform X1 [K05858; EC 3.1.4.11]
  PLCB2 (100458716): 1-phosphatidylinositol 4,5-bisphosphate phosphodiesterase beta-2 isoform X1 [K05858; EC 3.1.4.11]
  PLCB3 (100460060): 1-phosphatidylinositol 4,5-bisphosphate phosphodiesterase beta-3 [K05858; EC 3.1.4.11]
  PLCB4 (100461961): 1-phosphatidylinositol 4,5-bisphosphate phosphodiesterase beta-4 isoform X5 [K05858; EC 3.1.4.11]
  PLCG2 (100457650): 1-phosphatidylinositol 4,5-bisphosphate phosphodiesterase gamma-2 isoform X1 [K05859; EC 3.1.4.11]
  PLCE1 (100444145): 1-phosphatidylinositol 4,5-bisphosphate phosphodiesterase epsilon-1 isoform X3 [K05860; EC 3.1.4.11]
  PLCZ1 (100442086): 1-phosphatidylinositol 4,5-bisphosphate phosphodiesterase zeta-1 isoform X1 [K05861; EC 3.1.4.11]
  KAT2A (100434727): histone acetyltransferase KAT2A [K06062; EC 2.3.1.48]
  KAT2B (100461857): histone acetyltransferase KAT2B isoform X1 [K06062; EC 2.3.1.48]
  HDAC1 (100172663): histone deacetylase 1 [K06067; EC 3.5.1.98]
  HDAC2 (100294534): histone deacetylase 2 [K06067; EC 3.5.1.98]
  PDPK1 (100452403): 3-phosphoinositide-dependent protein kinase 1 isoform X1 [K06276; EC 2.7.11.1]
  112129400: LOW QUALITY PROTEIN: putative 3-phosphoinositide-dependent protein kinase 2 [K06276; EC 2.7.11.1]
  ITGAV (100451792): integrin alpha-V isoform X1 [K06487]
  ITGB3 (100445345): integrin beta-3 isoform X2 [K06493]
  MDM2 (100171532): E3 ubiquitin-protein ligase Mdm2 [K06643; EC 2.3.2.27]
  FOXO1 (100460676): forkhead box protein O1 [K07201]
  MTOR (100456786): serine/threonine-protein kinase mTOR [K07203; EC 2.7.11.1]
  TSC2 (100441126): tuberin isoform X6 [K07207]
  RHEB (100447214): GTP-binding protein Rheb isoform X2 [K07208]
  SLC2A1 (100173447): solute carrier family 2, facilitated glucose transporter member 1 [K07299]
  DIO3 (100452020): thyroxine 5-deiodinase [K07754; EC 1.21.99.3]
  KRAS (100462513): GTPase KRas isoform X1 [K07827]
  NRAS (100174317): GTPase NRas [K07828]
  SLC16A10 (100437520): MFS transporter, MCT family, solute carrier family 16 (monocarboxylic acid transporters), member 10 [K08187]
  SLC16A2 (100444719): MFS transporter, MCT family, solute carrier family 16 (monocarboxylic acid transporters), member 2 [K08231]
  HIF1A (100173994): hypoxia-inducible factor 1-alpha [K08268]
  THRB (100440426): thyroid hormone receptor beta [K08362]
  RXRA (129048045): retinoic acid receptor RXR-alpha isoform X1 [K08524]
  RXRB (100460920): retinoic acid receptor RXR-beta isoform X2 [K08525]
  RXRG (100171682): retinoic acid receptor RXR-gamma [K08526]
  ESR1 (100441912): estrogen receptor isoform X2 [K08550]
  SLCO1C1 (100446132): solute carrier organic anion transporter family, member 1C [K08747]
  NCOA1 (100432710): nuclear receptor coactivator 1 isoform X1 [K09101; EC 2.3.1.48]
  GATA4 (100441924): GATA-binding protein 4 [K09183]
  STAT1 (100173683): signal transducer and activator of transcription 1-alpha/beta [K11220]
  NCOA2 (100458310): nuclear receptor coactivator 2 [K11255]
  NCOA3 (100432859): nuclear receptor coactivator 3 isoform X1 [K11256; EC 2.3.1.48]
  HDAC3 (100172482): histone deacetylase 3 [K11404; EC 3.5.1.98]
  SIN3A (100439524): paired amphipathic helix protein Sin3a [K11644]
  MED17 (100437057): mediator of RNA polymerase II transcription subunit 17 [K15133]
  MED30 (100432267): mediator of RNA polymerase II transcription subunit 30 [K15143]
  MED1 (100454500): mediator of RNA polymerase II transcription subunit 1 [K15144]
  MED4 (100459076): mediator of RNA polymerase II transcription subunit 4 isoform X1 [K15146]
  MED14 (100444102): mediator of RNA polymerase II transcription subunit 14 isoform X2 [K15156]
  MED16 (100454273): mediator of RNA polymerase II transcription subunit 16 isoform X1 [K15159]
  MED12 (100127097): mediator of RNA polymerase II transcription subunit 12 [K15162]
  MED12L (100448276): mediator of RNA polymerase II transcription subunit 12-like protein [K15162]
  MED13L (100432674): mediator of RNA polymerase II transcription subunit 13-like isoform X1 [K15164]
  MED13 (100439122): mediator of RNA polymerase II transcription subunit 13 isoform X1 [K15164]
  MED24 (100441140): mediator of RNA polymerase II transcription subunit 24 isoform X1 [K15167]
  MED27 (100174637): mediator of RNA polymerase II transcription subunit 27 [K15170]
  100434382: mediator of RNA polymerase II transcription subunit 27 [K15170]
  MYH6 (100448481): myosin-6 [K17751]
  100448828: myosin-7 [K17751]
  RCAN1 (100171642): calcipressin-1 [K17901]
  TBC1D4 (100172313): TBC1 domain family member 4 isoform X1 [K17902]
  RCAN2 (100171807): calcipressin-2 [K17903]
  DIO2 (100449335): type II iodothyronine deiodinase isoform X1 [K17904; EC 1.21.99.4]
  PFKFB2 (100174086): 6-phosphofructo-2-kinase/fructose-2, 6-bisphosphatase 2 [K19029; EC 2.7.1.105, 3.1.3.46]
  PRKCB (100439900): protein kinase C beta type isoform X2 [K19662; EC 2.7.11.13]
  PRKCG (100451563): protein kinase C gamma type isoform X1 [K19663; EC 2.7.11.13]
  NOTCH2 (100447628): neurogenic locus notch homolog protein 2 isoform X1 [K20994]
  NOTCH3 (100454773): neurogenic locus notch homolog protein 3 [K20995]
  NOTCH4 (100436768): neurogenic locus notch homolog protein 4 [K20996]
